Inorganic Ion Transport and Metabolism in Paracoccus alcaliphilus DSM 8512
Subsystem of EMBL GEMs Paracoccus alcaliphilus DSM 8512, a genome-scale metabolic model of Paracoccus alcaliphilus DSM 8512. It holds 28 reactions and 26 genes.
The model file names no subsystems; reactions are grouped by the subsystem or pathway that their identifiers have in BiGG, VMH, KEGG or MetaCyc, so a group may be only a fragment of its pathway.

1. Chloride transport out via proton antiport (2:1) (periplasm) (CLt3_2pp)
   H+ [cytosol] + 2 Chloride [periplasm] → 2 Chloride [cytosol] + H+ [periplasm]

2. Cobalt (Co+2) ABC transporter (periplasm) (COBALT2abcpp)
   ATP [cytosol] + Co2+ [cytosol] + H2O [cytosol] → ADP [cytosol] + H+ [cytosol] + Phosphate [cytosol] + Co2+ [periplasm]
   Genes: WP_090615631.1

3. Cobalt (Co+2) transport out via proton antiport (periplasm) (COBALT2t3pp)
   Co2+ [cytosol] + H+ [periplasm] → H+ [cytosol] + Co2+ [periplasm]
   Genes: WP_090610934.1 or WP_090615359.1

4. Copper (Cu+2) ABC transporter (periplasm) (CU2abcpp), EC 3.6.3.4
   ATP [cytosol] + Cu2+ [cytosol] + H2O [cytosol] → ADP [cytosol] + H+ [cytosol] + Phosphate [cytosol] + Cu2+ [periplasm]
   Genes: WP_090613361.1

5. FMNH2-dependent monooxygenase (FDMO), EC 1.14.14.5
   Reduced FMN + Isethionic acid + O2 → FMN + Glycolaldehyde + H+ + H2O + Sulfite  (cytosol)
   Genes: WP_090610258.1

6. FMNH2-dependent monooxygenase (methanesulfonate) (FDMO2), EC 1.14.14.5
   Reduced FMN + Methanesulfonate + O2 → Formaldehyde + FMN + H+ + H2O + Sulfite  (cytosol)
   Genes: WP_090610258.1

7. FMNH2-dependent monooxygenase (ethanesulfonate) (FDMO3)
   Ethanesulfonate + Reduced FMN + O2 → Acetaldehyde + FMN + H+ + H2O + Sulfite  (cytosol)
   Genes: WP_090610258.1

8. FMNH2-dependent monooxygenase (butanesulfonate) (FDMO4), EC 1.14.14.5
   Butanesulfonate + Reduced FMN + O2 → Butanal + FMN + H+ + H2O + Sulfite  (cytosol)
   Genes: WP_090610258.1

9. FMNH2-dependent monooxygenase (sulfoacetate) (FDMO6)
   Reduced FMN + O2 + Sulfoacetate → FMN + Glyoxylate + H+ + H2O + Sulfite  (cytosol)
   Genes: WP_090610258.1

10. Enterochelin transport (secretion periplasm) (FEENTERtex)
   Enterochelin [periplasm] + H+ [periplasm] → H+ [cytosol] + Enterochelin [extracellular space]
   Genes: WP_090617891.1

11. Magnesium (Mg+2) ABC transporter (ubtake, periplasm) (MG2uabcpp), EC 3.6.3.2
   ATP [cytosol] + H2O [cytosol] + Magnesium [periplasm] → ADP [cytosol] + H+ [cytosol] + Magnesium [cytosol] + Phosphate [cytosol]
   Genes: WP_090611023.1 or WP_090612779.1

12. Manganese (Mn+2) transport out via proton antiport (periplasm) (MN2t3pp)
   Mn2+ [cytosol] + H+ [periplasm] → H+ [cytosol] + Mn2+ [periplasm]
   Genes: WP_090610934.1 or WP_090615359.1

13. Molybdate transport via ABC system (periplasm) (MOBDabcpp), EC 3.6.3.29
   ATP [cytosol] + H2O [cytosol] + Molybdate [periplasm] → ADP [cytosol] + H+ [cytosol] + Molybdate [cytosol] + Phosphate [cytosol]
   Genes: (WP_090610065.1 and WP_090610066.1 and WP_090610219.1) or (WP_090613350.1 and WP_090613354.1 and WP_090613357.1) or (WP_090612437.1 and WP_090612438.1 and WP_090612540.1 and WP_090613350.1) or (WP_090613350.1 and WP_090613353.1 and WP_090613354.1 and WP_090613357.1)

14. Sodium transport out via proton antiport (cytoplasm to periplasm) (NAt3pp)
   Sodium [cytosol] + H+ [periplasm] → H+ [cytosol] + Sodium [periplasm]
   Genes: WP_000214125.1 or WP_090613060.1

15. Ammonia reversible transport (periplasm) (NH4tpp)
   Ammonium [periplasm] ⇌ Ammonium [cytosol]
   Genes: none (spontaneous)

16. Nickle (Ni+2) transport out via proton antiport (periplasm) (NI2t3pp)
   Nickel [cytosol] + H+ [periplasm] → H+ [cytosol] + Nickel [periplasm]
   Genes: WP_090610934.1 or WP_090615359.1

17. Sulfate transport in via proton symport (periplasm to cytoplasm) (SO4t2pp)
   H+ [periplasm] + Sulfate [periplasm] → H+ [cytosol] + Sulfate [cytosol]
   Genes: WP_090618064.1

18. Sulfate transport via ABC system (periplasm) (SULabcpp), EC 3.6.3.25
   ATP [cytosol] + H2O [cytosol] + Sulfate [periplasm] → ADP [cytosol] + H+ [cytosol] + Phosphate [cytosol] + Sulfate [cytosol]
   Genes: (WP_090610065.1 and WP_090610066.1 and WP_090610219.1) or (WP_090613350.1 and WP_090613354.1 and WP_090613357.1) or (WP_090612437.1 and WP_090612438.1 and WP_090612540.1 and WP_090613350.1) or (WP_090612437.1 and WP_090612540.1 and WP_090613350.1 and WP_090613357.1) or (WP_090613350.1 and WP_090613353.1 and WP_090613354.1 and WP_090613357.1)

19. Thiosulfate transport via ABC system (periplasm) (TSULabcpp), EC 3.6.3.25
   ATP [cytosol] + H2O [cytosol] + Thiosulfate [periplasm] → ADP [cytosol] + H+ [cytosol] + Phosphate [cytosol] + Thiosulfate [cytosol]
   Genes: (WP_090613350.1 and WP_090613354.1 and WP_090613357.1) or (WP_090612437.1 and WP_090612438.1 and WP_090612540.1 and WP_090613350.1) or (WP_090612437.1 and WP_090612540.1 and WP_090613350.1 and WP_090613357.1) or (WP_090613350.1 and WP_090613353.1 and WP_090613354.1 and WP_090613357.1)

20. Zinc (Zn+2) transport out via proton antiport (periplasm) (ZN2t3pp)
   Zinc [cytosol] + H+ [periplasm] → H+ [cytosol] + Zinc [periplasm]
   Genes: WP_090610934.1 or WP_090615359.1

21. Cadmium (Cd+2) transport out via proton antiport (periplasm) (CD2t3pp)
   Cadmium [cytosol] + H+ [periplasm] → H+ [cytosol] + Cadmium [periplasm]
   Genes: WP_090610934.1 or WP_090615359.1

22. Cadmium (+2) transport in via permease (no H+) (CD2tpp)
   Cadmium [periplasm] → Cadmium [cytosol]

23. Iron (II) transport via ABC system (periplasm) (FE2abcpp)
   ATP [cytosol] + H2O [cytosol] + Fe2+ [periplasm] → ADP [cytosol] + Fe2+ [cytosol] + H+ [cytosol] + Phosphate [cytosol]
   Genes: WP_090610201.1 or WP_090615110.1

24. Iron (Fe+2) transport out via proton antiport (periplasm) (FE2t3pp)
   Fe2+ [cytosol] + H+ [periplasm] → H+ [cytosol] + Fe2+ [periplasm]
   Genes: WP_090610934.1

25. Potassium transport in via proton symport (periplasm) (Kt2pp)
   H+ [periplasm] + Potassium [periplasm] → H+ [cytosol] + Potassium [cytosol]
   Genes: WP_090612234.1 or (WP_090612234.1 and WP_090612304.1)

26. Potassium transport out via proton antiport (periplasm) (Kt3pp)
   Potassium [cytosol] + H+ [periplasm] → H+ [cytosol] + Potassium [periplasm]
   Genes: WP_000214125.1 or WP_090613060.1

27. Nitrite transport in via proton symport, reversible (periplasm) (NO2t2rpp)
   H+ [periplasm] + Nitrite [periplasm] ⇌ H+ [cytosol] + Nitrite [cytosol]
   Genes: WP_090610426.1

28. Nitrate transport in via nitrite antiport (periplasm) (NO3t7pp)
   Nitrite [cytosol] + Nitrate [periplasm] → Nitrate [cytosol] + Nitrite [periplasm]
   Genes: WP_090610426.1

Genes: WP_090610934.1, WP_090615359.1, WP_090615631.1, WP_090613361.1, WP_090610258.1, WP_090610201.1, WP_090615110.1, WP_090617891.1, WP_090612234.1, WP_090612304.1, WP_000214125.1, WP_090613060.1, WP_090611023.1, WP_090612779.1, WP_090610065.1, WP_090610066.1, WP_090610219.1, WP_090613350.1, WP_090613354.1, WP_090613357.1, WP_090612437.1, WP_090612438.1, WP_090612540.1, WP_090613353.1, WP_090610426.1, WP_090618064.1